D-tagatose 6-phosphate degradation in Thermolongibacillus altinsuensis

Class: Carbohydrate metabolism. Proteins placed by automatic annotation (unreviewed entries).

Sub-pathway: D-glyceraldehyde 3-phosphate and glycerone phosphate from D-tagatose 6-phosphate
Step 1 of 2: tagatose-6-phosphate kinase (EC 2.7.1.144). Genes: EDD69_12424 (A0A4R1QBT3), EDD69_1253 (A0A4R1QFH3), EDD69_11067 (A0A4R1QGA2)
  D-tagatofuranose 6-phosphate + ATP = D-tagatofuranose 1,6-bisphosphate + ADP + H(+) [RHEA:12420]

Not placed at a step:
Other members. Genes: EDD69_1254 (A0A4R1QB10), EDD69_12423 (A0A4R1QGD0)
